Polycomb repressive complex - Myotis myotis (greater mouse-eared bat)
KEGG pathway mmyo03083
Organism: Myotis myotis (greater mouse-eared bat) (Eukaryotes > Animals > Mammals > Chiroptera)
Projected from a reference pathway through KEGG orthologs, so not all of it need apply to this organism.
Class: Genetic Information Processing > Chromosome

[Genes]
* SKP1 (118657630): S-phase kinase-associated protein 1 [K03094]
* 118659056: S-phase kinase-associated protein 1-like [K03094]
* 118667519: S-phase kinase-associated protein 1-like [K03094]
* 118669808: S-phase kinase-associated protein 1-like isoform X1 [K03094]
* 118672352: S-phase kinase-associated protein 1-like [K03094]
* CSNK2B (118679647): casein kinase II subunit beta [K03115]
* MAX (118656510): protein max isoform X1 [K04453]
* 118666425: protein max-like [K04453]
* EP300 (118651024): histone acetyltransferase p300 isoform X1 [K04498; EC 2.3.1.48]
* CREBBP (118656434): CREB-binding protein isoform X1 [K04498; EC 2.3.1.48]
* TFDP1 (118650356): transcription factor Dp-1 [K04683]
* HDAC2 (118660079): histone deacetylase 2 isoform X1 [K06067; EC 3.5.1.98]
* 118664991: histone deacetylase 2-like [K06067; EC 3.5.1.98]
* 118665982: LOW QUALITY PROTEIN: histone deacetylase 1-like [K06067; EC 3.5.1.98]
* HDAC1 (118676336): histone deacetylase 1 isoform X1 [K06067; EC 3.5.1.98]
* 118653470: ubiquitin-conjugating enzyme E2 D4-like [K06689; EC 2.3.2.23]
* 118654686: ubiquitin-conjugating enzyme E2 D2-like [K06689; EC 2.3.2.23]
* UBE2D2 (118657736): ubiquitin-conjugating enzyme E2 D2 [K06689; EC 2.3.2.23]
* UBE2D4 (118665856): ubiquitin-conjugating enzyme E2 D4 isoform X1 [K06689; EC 2.3.2.23]
* UBE2D1 (118670020): ubiquitin-conjugating enzyme E2 D1 isoform X1 [K06689; EC 2.3.2.23]
* UBE2D3 (118671942): ubiquitin-conjugating enzyme E2 D3 isoform X1 [K06689; EC 2.3.2.23]
* BAP1 (118668009): ubiquitin carboxyl-terminal hydrolase BAP1 isoform X1 [K08588; EC 3.4.19.12]
* YY2 (118653995): transcription factor YY2 [K09201]
* YY1 (118660085): transcriptional repressor protein YY1 isoform X1 [K09201]
* E2F6 (118669272): transcription factor E2F6 isoform X1 [K09390]
* 118676247: transcription factor E2F6-like [K09390]
* FOXK2 (118653117): forkhead box protein K2 isoform X1 [K09404]
* FOXK1 (118657628): forkhead box protein K1 isoform X1 [K09404]
* OGT (118653673): UDP-N-acetylglucosamine--peptide N-acetylglucosaminyltransferase 110 kDa subunit isoform X1 [K09667; EC 2.4.1.255]
* KDM2A (118665231): lysine-specific demethylase 2A isoform X1 [K10276; EC 1.14.11.27]
* KDM2B (118678173): lysine-specific demethylase 2B isoform X1 [K10276; EC 1.14.11.27]
* 118650525: E3 ubiquitin-protein ligase RING2-like [K10695; EC 2.3.2.27]
* RNF2 (118672866): E3 ubiquitin-protein ligase RING2 [K10695; EC 2.3.2.27]
* RING1 (118679521): E3 ubiquitin-protein ligase RING1 [K10695; EC 2.3.2.27]
* 118667219: histone-binding protein RBBP4 [K10752]
* RBBP4 (118676788): histone-binding protein RBBP4 isoform X1 [K10752]
* EZH2 (118666288): histone-lysine N-methyltransferase EZH2 isoform X1 [K11430; EC 2.1.1.356]
* CBX2 (118672098): chromobox protein homolog 2 isoform X1 [K11451]
* CBX4 (118671723): E3 SUMO-protein ligase CBX4 [K11452; EC 2.3.2.-]
* CBX6 (118650152): chromobox protein homolog 6 [K11453]
* CBX7 (118650779): chromobox protein homolog 7 isoform X1 [K11454]
* CBX8 (118671724): chromobox protein homolog 8 isoform X1 [K11455]
* PHC1 (118652113): polyhomeotic-like protein 1 isoform X1 [K11456]
* PHC2 (118675053): polyhomeotic-like protein 2 isoform X1 [K11457]
* PHC3 (118677187): polyhomeotic-like protein 3 isoform X1 [K11458]
* BMI1 (118674019): polycomb complex protein BMI-1 isoform X1 [K11459]
* PCGF2 (118671239): polycomb group RING finger protein 2 isoform X1 [K11460]
* SCMH1 (118675075): polycomb protein SCMH1 isoform X1 [K11461]
* EED (118664552): polycomb protein EED isoform X1 [K11462]
* SUZ12 (118671781): polycomb protein SUZ12 isoform X1 [K11463]
* SCML1 (118654064): sex comb on midleg-like protein 1 isoform X1 [K11464]
* SCML2 (118654326): sex comb on midleg-like protein 2 isoform X1 [K11465]
* PHF1 (118679610): PHD finger protein 1 isoform X1 [K11467]
* YAF2 (118649842): YY1-associated factor 2 isoform X1 [K11468]
* RYBP (118667889): RING1 and YY1-binding protein isoform X1 [K11469]
* PCGF6 (118669780): polycomb group RING finger protein 6 isoform X1 [K11470]
* ASXL1 (118662586): polycomb group protein ASXL1 isoform X1 [K11471]
* ASXL3 (118663203): putative Polycomb group protein ASXL3 [K11471]
* ASXL2 (118669214): putative Polycomb group protein ASXL2 isoform X1 [K11471]
* JARID2 (118675503): protein Jumonji isoform X1 [K11478]
* AURKB (118672310): aurora kinase B isoform X1 [K11479; EC 2.7.11.1]
* 118662035: metal-response element-binding transcription factor 2-like isoform X1 [K11485]
* MTF2 (118675474): metal-response element-binding transcription factor 2 isoform X1 [K11485]
* PHF19 (118667112): PHD finger protein 19 isoform X1 [K11486]
* PCGF1 (118668826): polycomb group RING finger protein 1 isoform X1 [K11487]
* PCGF3 (118665135): polycomb group RING finger protein 3 isoform X1 [K11488]
* PCGF5 (118669968): polycomb group RING finger protein 5 isoform X1 [K11489]
* CBX3 (118666108): chromobox protein homolog 3 isoform X1 [K11586]
* RBBP7 (118654716): histone-binding protein RBBP7 isoform X1 [K11659]
* DCAF7 (118671616): DDB1- and CUL4-associated factor 7 [K11805]
* USP7 (118656774): ubiquitin carboxyl-terminal hydrolase 7 isoform X1 [K11838; EC 3.4.19.12]
* USP45 (118660088): ubiquitin carboxyl-terminal hydrolase 45 isoform X1 [K11844; EC 3.4.19.12]
* USP16 (118676133): ubiquitin carboxyl-terminal hydrolase 16 isoform X1 [K11844; EC 3.4.19.12]
* TEX10 (118667253): pre-rRNA-processing protein IPI1 [K14827]
* WDR5 (118666895): WD repeat-containing protein 5 [K14963]
* WDR5B (118675407): WD repeat-containing protein 5B [K14963]
* HCFC1 (118653808): host cell factor 1 isoform X1 [K14966]
* EZH1 (118671482): histone-lysine N-methyltransferase EZH1 isoform X1 [K17451; EC 2.1.1.356]
* AEBP2 (118649856): zinc finger protein AEBP2 isoform X1 [K17452]
* AUTS2 (118656682): autism susceptibility gene 2 protein isoform X1 [K23214]
* BCOR (118653751): BCL-6 corepressor isoform X1 [K23215]
* MBD5 (118661542): methyl-CpG-binding domain protein 5 isoform X1 [K23219]
* MGA (118650142): MAX gene-associated protein isoform X1 [K23399]
* BCORL1 (118653845): BCL-6 corepressor-like protein 1 isoform X1 [K26199]
* FBRS (118656057): probable fibrosin-1 isoform X1 [K26253]
* FBRSL1 (118653007): fibrosin-1-like protein isoform X1 [K26254]
* EPOP (118672259): elongin BC and Polycomb repressive complex 2-associated protein [K26259]
* LCOR (118669911): ligand-dependent corepressor isoform X1 [K26260]
* SFMBT1 (118667985): scm-like with four MBT domains protein 1 isoform X1 [K26269]
* SFMBT2 (118672163): scm-like with four MBT domains protein 2 isoform X1 [K26269]
* MBD6 (118649616): methyl-CpG-binding domain protein 6 isoform X1 [K26585]
